Pyruvate metabolism - Actinomyces urogenitalis
KEGG pathway auo00620
Organism: Actinomyces urogenitalis (Prokaryotes > Bacteria > Actinomycetota > Actinomyces)
Projected from a reference pathway through KEGG orthologs, so not all of it need apply to this organism.
Only part of this genome's gene assignments is listed here.
Class: Metabolism > Carbohydrate metabolism

[Pyruvate oxidation, pyruvate => acetyl-CoA (module M00307, complete in this genome)]
Step 1: Pyruvate + Thiamin diphosphate => 2-(alpha-Hydroxyethyl)thiamine diphosphate. Pyruvate + Thiamin diphosphate <=> 2-(alpha-Hydroxyethyl)thiamine diphosphate + CO2 (R00014, EC 1.2.4.1). Catalysed by pyruvate dehydrogenase E1 component: aceE (R3I39_09080).
Step 2: 2-(alpha-Hydroxyethyl)thiamine diphosphate + Enzyme N6-(lipoyl)lysine <=> [Dihydrolipoyllysine-residue acetyltransferase] S-acetyldihydrolipoyllysine + Thiamin diphosphate (R03270, EC 1.2.4.1). Catalysed by pyruvate dehydrogenase E1 component: aceE.
Step 3: [Dihydrolipoyllysine-residue acetyltransferase] S-acetyldihydrolipoyllysine <=> Acetyl-CoA + Enzyme N6-(dihydrolipoyl)lysine. Acetyl-CoA + Enzyme N6-(dihydrolipoyl)lysine <=> CoA + [Dihydrolipoyllysine-residue acetyltransferase] S-acetyldihydrolipoyllysine (R02569, EC 2.3.1.12). Catalysed by pyruvate dehydrogenase E2 component (dihydrolipoyllysine-residue acetyltransferase): sucB (R3I39_08950).
  Alternative to steps 1-3: Pyruvate => Acetyl-CoA. Pyruvate + CoA + NAD+ <=> Acetyl-CoA + CO2 + NADH + H+ (R00209, EC 1.2.1.104). Catalysed by pyruvate dehydrogenase E1 component: aceE; dihydrolipoyl dehydrogenase: lpdA (R3I39_08945); pyruvate dehydrogenase E2 component (dihydrolipoyllysine-residue acetyltransferase): sucB.
Step 4: Enzyme N6-(dihydrolipoyl)lysine <=> Enzyme N6-(lipoyl)lysine. Enzyme N6-(dihydrolipoyl)lysine + NAD+ <=> Enzyme N6-(lipoyl)lysine + NADH + H+ (R07618, EC 1.8.1.4). Catalysed by dihydrolipoyl dehydrogenase: lpdA.

[Phosphate acetyltransferase-acetate kinase pathway, acetyl-CoA => acetate (module M00579, complete in this genome)]
Step 1: Acetyl-CoA <=> Acetyl phosphate. Acetyl-CoA + Orthophosphate <=> CoA + Acetyl phosphate (R00230, EC 2.3.1.8). Catalysed by phosphate acetyltransferase: pta (R3I39_00005).
Step 2: Acetyl phosphate <=> Acetate. ATP + Acetate <=> ADP + Acetyl phosphate (R00315, EC 2.7.2.1). Catalysed by acetate kinase: R3I39_00010.

[Further reactions]
  Pyruvate <=> Phosphoenolpyruvate. ATP + Pyruvate + Orthophosphate <=> AMP + Phosphoenolpyruvate + Diphosphate (R00206, EC 2.7.9.1). Catalysed by pyruvate, orthophosphate dikinase: ppdK (R3I39_00935).
  Oxaloacetate <=> (S)-Malate. (S)-Malate + NAD+ <=> Oxaloacetate + NADH + H+ (R00342, EC 1.1.1.37). Catalysed by malate dehydrogenase: R3I39_05510.
  Phosphoenolpyruvate => Pyruvate. ATP + Pyruvate <=> ADP + Phosphoenolpyruvate (R00200, EC 2.7.1.40). Catalysed by pyruvate kinase: pyk (R3I39_08040).
  Acetyl-CoA + Formate <=> Pyruvate. Acetyl-CoA + Formate <=> CoA + Pyruvate (R00212, EC 2.3.1.54). Catalysed by formate C-acetyltransferase: pflB (R3I39_08915).
  (S)-Malate <=> Pyruvate. (S)-Malate + NAD+ <=> Pyruvate + CO2 + NADH + H+ (R00214, EC 1.1.1.38). Catalysed by malate dehydrogenase (oxaloacetate-decarboxylating): R3I39_06235.
  Pyruvate => Acetate. Pyruvate + Ubiquinone + H2O <=> Acetate + Ubiquinol + CO2 (R03145, EC 1.2.5.1). Catalysed by pyruvate dehydrogenase (quinone): R3I39_07945.
  Acetyl-CoA => Malonyl-CoA. ATP + Acetyl-CoA + HCO3- <=> ADP + Orthophosphate + Malonyl-CoA (R00742, EC 6.4.1.2). Catalysed by acetyl-CoA/propionyl-CoA/long-chain acyl-CoA carboxylase, biotin carboxylase, biotin carboxyl carrier protein: R3I39_08530.
  Acetyl-CoA => alpha-Isopropylmalate. alpha-Isopropylmalate + CoA <=> Acetyl-CoA + 3-Methyl-2-oxobutanoic acid + H2O (R01213, EC 2.3.3.13). Catalysed by 2-isopropylmalate synthase: cimA (R3I39_06295), leuA (R3I39_07550).
  Phosphoenolpyruvate => Pyruvate. Nucleoside triphosphate + Pyruvate <=> NDP + Phosphoenolpyruvate (R02320, EC 2.7.1.40). Catalysed by pyruvate kinase: pyk.
  Oxaloacetate <=> Phosphoenolpyruvate. Diphosphate + Oxaloacetate <=> Orthophosphate + Phosphoenolpyruvate + CO2 (R00346, EC 4.1.1.38). Catalysed by phosphoenolpyruvate carboxykinase (diphosphate): R3I39_02545.
  Oxaloacetate <=> Phosphoenolpyruvate. GTP + Oxaloacetate <=> GDP + Phosphoenolpyruvate + CO2 (R00431, EC 4.1.1.32). Catalysed by phosphoenolpyruvate carboxykinase (GTP): R3I39_01485.
  Oxaloacetate <=> Phosphoenolpyruvate. ITP + Oxaloacetate <=> IDP + Phosphoenolpyruvate + CO2 (R00726, EC 4.1.1.32). Catalysed by phosphoenolpyruvate carboxykinase (GTP): R3I39_01485.
  (S)-Malate <=> Fumarate. (S)-Malate <=> Fumarate + H2O (R01082, EC 4.2.1.2). Catalysed by fumarate hydratase, class II: fumC (R3I39_06135).
  (S)-Lactate <=> Pyruvate. (S)-Lactate + NAD+ <=> Pyruvate + NADH + H+ (R00703, EC 1.1.1.27). Catalysed by L-lactate dehydrogenase: R3I39_07010.
  (S)-Lactate <=> (R)-Lactate (R01450, EC 5.1.2.1). Catalysed by lactate racemase: larA (R3I39_01085).
  Ethanol <=> Acetaldehyde. Ethanol + NADP+ <=> Acetaldehyde + NADPH + H+ (R00746, EC 1.1.1.2). Catalysed by alcohol dehydrogenase (NADP+): R3I39_07240.
  (R)-S-Lactoylglutathione => (R)-Lactate. (R)-S-Lactoylglutathione + H2O <=> Glutathione + (R)-Lactate (R01736, EC 3.1.2.6). Catalysed by hydroxyacylglutathione hydrolase: R3I39_08735.

[Modules complete in this genome]
  Phosphate acetyltransferase-acetate kinase pathway, acetyl-CoA => acetate (M00579)
  Pyruvate oxidation, pyruvate => acetyl-CoA (M00307)
